Sulfur metabolism - Comamonas endophytica
KEGG pathway cenp00920
Organism: Comamonas endophytica (Prokaryotes > Bacteria > Betaproteobacteria > Comamonas)
Projected from a reference pathway through KEGG orthologs, so not all of it need apply to this organism.
Class: Metabolism > Energy metabolism

Sulfur is an essential element for life and the metabolism of organic sulfur compounds plays an important role in the global sulfur cycle. Sulfur occurs in various oxidation states ranging from +6 in sulfate to -2 in sulfide (H2S). Sulfate reduction can occur in both an energy consuming assimilatory pathway and an energy producing dissimilatory pathway. The assimilatory pathway, which is found in a wide range of organisms, produces reduced sulfur compounds for the biosynthesis of S-containing amino acids and does not lead to direct excretion of sulfide. In the dissimilatory pathway, which is restricted to obligatory anaerobic bacterial and archaeal lineages, sulfate (or sulfur) is the terminal electron acceptor of the respiratory chain producing large quantities of inorganic sulfide. Both pathways start from the activation of sulfate by reaction with ATP to form adenylyl sulfate (APS). In the assimilatory pathway APS is converted to 3'-phosphoadenylyl sulfate (PAPS) and then reduced to sulfite, and sulfite is further reduced to sulfide by the assimilatory sulfite reductase. In the dissimilatory pathway APS is directly reduced to sulfite, and sulfite is further reduced to sulfide by the dissimilatory sulfite reductase. The capacity for oxidation of sulfur is quite widespread among bacteria and archaea, comprising phototrophs and chemolithoautotrophs. The SOX (sulfur-oxidation) system is a well-known sulfur oxidation pathway and is found in both photosynthetic and non-photosynthetic sulfur-oxidizing bacteria. Green sulfur bacteria and purple sulfur bacteria carry out anoxygenic photosynthesis with reduced sulfur compounds such as sulfide and elemental sulfur, as well as thiosulfate (in some species with the SOX system), as the electron donor for photoautotrophic growth. In some chemolithoautotrophic sulfur oxidizers (such as Thiobacillus denitrificans), it has been suggested that dissimilatory sulfur reduction enzymes operate in the reverse direction, forming a sulfur oxidation pathway from sulfite to APS and then to sulfate.

Cysteine biosynthesis, serine => cysteine (module M00021, complete in this genome)
Step 1: L-Serine => O-Acetyl-L-serine. L-Serine + Acetyl-CoA <=> O-Acetyl-L-serine + CoA (R00586, EC 2.3.1.30). Catalysed by serine O-acetyltransferase: cysE (M9799_13085), M9799_14415.
Step 2: O-Acetyl-L-serine + Hydrogen sulfide => L-Cysteine. O-Acetyl-L-serine + Hydrogen sulfide <=> L-Cysteine + Acetate (R00897, EC 2.5.1.47). Catalysed by cysteine synthase: cysK (M9799_10560).

Assimilatory sulfate reduction, sulfate => H2S (module M00176, partly present)
Step 1: Sulfate <=> Adenylyl sulfate. ATP + Sulfate <=> Diphosphate + Adenylyl sulfate (R00529, EC 2.7.7.4). Catalysed by sulfate adenylyltransferase subunit 1: M9799_00975; sulfate adenylyltransferase subunit 2: cysD (M9799_00970).
Step 2: Adenylyl sulfate => 3'-Phosphoadenylyl sulfate. ATP + Adenylyl sulfate <=> ADP + 3'-Phosphoadenylyl sulfate (R00509, EC 2.7.1.25). Catalysed by adenylylsulfate kinase: cysC (M9799_15285), cysC (M9799_19290).
Step 3: 3'-Phosphoadenylyl sulfate => Sulfite. Thioredoxin + 3'-Phosphoadenylyl sulfate <=> Thioredoxin disulfide + Sulfite + Adenosine 3',5'-bisphosphate (R02021, EC 1.8.4.8). Catalysed by phosphoadenosine phosphosulfate reductase: M9799_00965.
Step 4: Sulfite <=> Hydrogen sulfide. Hydrogen sulfide + 3 NADP+ + 3 H2O <=> Sulfite + 3 NADPH + 3 H+ (R00858, EC 1.8.1.2). Catalysed by sulfite reductase (NADPH) hemoprotein beta-component: M9799_00955.

Dimethylsulfoniopropionate (DMSP) degradation, demethylation pathway, DMSP => methanethiol (module M00990, partly present)
Step 1: S,S-Dimethyl-beta-propiothetin => 3-(Methylthio)propanoate. Reaction R10333. No gene is listed for this step.
Step 2: 3-(Methylthio)propanoate => 3-(Methylthio)propanoyl-CoA. ATP + 3-(Methylthio)propanoate + CoA <=> AMP + Diphosphate + 3-(Methylthio)propanoyl-CoA (R10820, EC 6.2.1.44). Catalysed by 3-(methylthio)propionyl---CoA ligase: M9799_15410.
Step 3: 3-(Methylthio)propanoyl-CoA => 3-(Methylthio)acryloyl-CoA. 3-(Methylthio)propanoyl-CoA + Acceptor <=> 3-(Methylthio)acryloyl-CoA + Reduced acceptor (R11130, EC 1.3.99.41). Catalysed by 3-(methylsulfanyl)propanoyl-CoA dehydrogenase: M9799_10430, M9799_13290.
Step 4: 3-(Methylthio)acryloyl-CoA => Methanethiol + Acetaldehyde. Reaction R10936. No gene is listed for this step.

Further reactions
* O-Succinyl-L-homoserine + Hydrogen sulfide => Succinate + L-Homocysteine. O-Succinyl-L-homoserine + Hydrogen sulfide <=> L-Homocysteine + Succinate (R01288, EC 2.5.1.-). Catalysed by O-succinylhomoserine sulfhydrylase: M9799_14520.
* Hydrogen sulfide => Polysulfide. n Hydrogen sulfide + n Quinone <=> Polysulfide + n Hydroquinone (R10152, EC 1.8.5.4). Catalysed by sulfide:quinone oxidoreductase: M9799_19350.
* Thiosulfate => Sulfite. Thiosulfate + Cyanide ion <=> Sulfite + Thiocyanate (R01931, EC 2.8.1.1). Catalysed by thiosulfate/3-mercaptopyruvate sulfurtransferase: M9799_01415, M9799_12980, M9799_13970.
* L-Homoserine => O-Succinyl-L-homoserine. Succinyl-CoA + L-Homoserine <=> CoA + O-Succinyl-L-homoserine (R01777, EC 2.3.1.46). Catalysed by homoserine O-acetyltransferase/O-succinyltransferase: M9799_08610.
* Alkanesulfonate => Sulfite. Alkanesulfonate + Reduced FMN + Oxygen <=> Aldehyde + FMN + Sulfite + H2O (R07210, EC 1.14.14.5). Catalysed by FMN reductase: ssuE (M9799_03175); alkanesulfonate monooxygenase: M9799_03140, M9799_13810.
* Methanesulfonic acid => Sulfite. Methanesulfonic acid + Reduced FMN + Oxygen <=> FMN + Sulfite + H2O + Formaldehyde (R10206, EC 1.14.14.34, 1.14.14.5). Catalysed by FMN reductase: ssuE; alkanesulfonate monooxygenase: M9799_03140, M9799_13810.

Other genes on the map
* M9799_01115: sulfate ABC transporter substrate-binding protein [K02048]
* M9799_00935: sulfate ABC transporter substrate-binding protein [K23163]
* cysT (M9799_01110): sulfate ABC transporter permease subunit CysT [K02046]
* cysW (M9799_01105): sulfate ABC transporter permease subunit CysW [K02047]
* M9799_01100: sulfate ABC transporter ATP-binding protein [K02045; EC 7.3.2.3]
* M9799_03160: ABC transporter substrate-binding protein [K15553]
* M9799_13825: ABC transporter substrate-binding protein [K15553]
* M9799_03155: ABC transporter permease subunit [K15554]
* M9799_13820: ABC transporter permease subunit [K15554]
* M9799_03150: ABC transporter ATP-binding protein [K15555; EC 7.6.2.14]
* M9799_13815: ABC transporter ATP-binding protein [K15555; EC 7.6.2.14]

Modules complete in this genome
* Cysteine biosynthesis, serine => cysteine (M00021)
